stachyose degradation

Organism: Arabidopsis thaliana
Source: AraCyc 15.0
This pathway was predicted computationally in this organism.

Identifier: PWY-6527
Pathway class: Sugar Degradation
Evidence: computational

Summary:
Supporting evidence for this pathway in Arabidopsis thaliana col: This pathway is on the list of Accept-If-Predicted Pathways, which includes pathways that are present widely throughout the plant kingdom. 

Summary from MetaCyc:

Translocation of raffinose and stachyose is pronounced in members of the Cucurbitaceae family. One of the photosynthetic products in Cucurbitaceae is translocated as raffinose and stachyose [PMID 12943544]. Galactose metabolism in fruits is poorly understood as compared to sucrose metabolism, Cucurbitaceae plants are excellent models to elucidate the various pathways of galactose metabolism, particularly those involved in fruit ripening [PMID 16829585].

This pathway describes the degradation of stachyose and raffinose and recruitment of α-D-galactose into the fruit sink where a series of enzymes phosphorylate them. Free galactose is not present in the sink tissues.

The raffinose and stachyose oligosaccharides are first subjected to α-galactosidase activity, which release free galactose into the sink tissue. The pathway begins by the hydrolytic removal of α-D-galactose and is translocated into the fruit sink [PMID 16662141].

Steps:
1. stachyose + H2O => raffinose + α-D-galactose (EC 3.2.1.22; RXN-11501)
   no enzyme is linked to this step in the database
2. raffinose + H2O => α-D-galactose + sucrose (EC 3.2.1; RXN-11502)
   enzyme: raffinose α-galactosidase, encoded by SIP2 (AT3G57520.1); inhibited by α-D-galactose; Km raffinose 105000 µM; evidence: experimental, PMID 20739305. Note: SIP2 has a Vmax of 1.80 +/- 0.16 nkat mg^-1 protein. When 50 mM of raffinose was used as the substrate, α-D-galactose caused a 50% end-product inhibition of the reaction at a concentration of 7.4 mM Gal (with 50 mM raffinose as substrate) [PMID 20739305].
3. α-D-galactose + ATP => H+ + α-D-galactose 1-phosphate + ADP (EC 2.7.1.6; GALACTOKIN-RXN)
   enzyme: galactokinase, encoded by AGK1 (AT3G06580.1); evidence: experimental, PMID 9225860
   enzyme: galactokinase, encoded by AGK1 (AT3G06580.1); Km α-D-galactose 701 µM, α-D-galactose 701 µM; evidence: computational, experimental, PMID 10344205, 9225860, 19509290. Note: The apparent Vmax of the enzyme is 3.5 μM s^-1 μg-1 (α-D-galactose) and 3.3 μM s^-1 μg-1 (ATP). The kcat/Km values were 12.3 s^-1 mM^-1 (α-D-galactose) and 11.8 s^-1 mM^-1 (ATP) [PMID 19509290].
   follows step 4
4. H+ + α-D-galactose 1-phosphate + UTP => UDP-α-D-galactose + diphosphate (EC 2.7.7.64, 2.7.7.10; UTPHEXPURIDYLYLTRANS-RXN)
   enzyme: UTP:galactose-1-phosphate uridylyltransferase, encoded by AT5G18200.1; evidence: experimental, PMID 16519510
   enzyme: UDP-D-galactose pyrophosphorylase, encoded by AT5G52560.1; Km α-D-galactose 1-phosphate 270 µM; evidence: experimental, PMID 16757173, 17341835. Note: An activity of 86.9 +/- 2.4 units/mg protein, a kcat of 133 s^-1, and a kcat/Km of 4.9 x 10^5 M^-1 s^-1 was measured for this UDP-sugar formation reaction in the presence of 1 mM of the monosaccharide-1-P and 1 mM UTP [PMID 17341835].
   follows step 5
5. UDP-α-D-galactose <=> UDP-α-D-glucose (EC 5.1.3.2; UDPGLUCEPIM-RXN)
   enzyme: UDP-D-glucose/UDP-D-galactose 4-epimerase, encoded by UGE1 (AT1G12780.1); cofactors: NAD+; inhibited by UDP-N-acetyl-α-D-glucosamine, UDP, UDP-α-D-xylose, NADPH, NADH, UDP-α-D-glucuronate, UDP-L-arabinose; Km UDP-α-D-galactose 110 µM, UDP-α-D-glucose 760 µM; evidence: experimental, PMID 8615692, 16644739
   enzyme: UDP-glucose 4-epimerase, encoded by UGE1 (AT1G12780.1); cofactors: NAD+; inhibited by GTP, UDP-α-D-glucuronate (competitive), UDP-L-arabinose (competitive), UDP (competitive), NADH; Km UDP-D-glucose 760 µM; evidence: experimental, PMID 8615692
   enzyme: UDP-glucose 4-epimerase, encoded by AT3G28530.1, AGK1 (AT3G06580.1); evidence: computational
   enzyme: UDP-glucose 4-epimerase, encoded by UGE5 (AT4G10960.1); activated by sodium chloride; inhibited by UDP-L-arabinose (competitive), UDP-N-acetyl-α-D-glucosamine (competitive), UDP (competitive); Km UDP-D-glucose 130 µM; evidence: experimental, PMID 16644739
   enzyme: UDP-glucose 4-epimerase, encoded by UGE4 (AT1G64440.1); activated by NAD+; inhibited by NADH (competitive), sodium chloride; Km UDP-D-glucose 560 µM; evidence: experimental, PMID 16644739
   enzyme: UDP-glucose 4-epimerase, encoded by UGE2 (AT4G23920.1); activated by NAD+, sodium chloride; inhibited by UDP (competitive), UDP-L-arabinose (competitive), UDP-N-acetyl-α-D-glucosamine (competitive); Km UDP-D-glucose 90 µM; evidence: experimental, PMID 16644739
   enzyme: UDP-glucose 4-epimerase, encoded by UGE3 (AT1G63180.1); Km UDP-D-glucose 190 µM; evidence: experimental, PMID 16644739
6. UDP-α-D-glucose + α-D-galactose 1-phosphate => UDP-α-D-galactose + α-D-glucopyranose 1-phosphate (EC 2.7.7.12; GALACTURIDYLYLTRANS-RXN)
   no enzyme is linked to this step in the database
   follows step 3
7. H+ + α-D-glucopyranose 1-phosphate + UTP <=> UDP-α-D-glucose + diphosphate (EC 2.7.7.64, 2.7.7.9; GLUC1PURIDYLTRANS-RXN)
   enzyme: UTP:glucose-1-phosphate uridylyltransferase, encoded by AT5G52560.1; Km UDP-D-glucose 720 µM, diphosphate 160 µM, UTP 190 µM, α-D-glucopyranose 1-phosphate 420 µM; evidence: experimental, PMID 17341835, 16757173. Note: The Vmax for the forward reaction (UDP-Glc-forming) was measured as 5.76 +/- 0.38 nmol min^-1. The Vmax for the reverse reaction (Glc-1-P-forming) was measured as 4.95+/- 0.53 nmol min^-1. The kcat/Km value was 1.6 x 10^5 s^-1 M^-1 [PMID 16757173].  An activity of 84.3 +/- 2.4 units/mg protein, a kcat of 122 s^-1, and a kcat/Km of 5.3 x 10^5 M^-1 s^-1 was measured for this UDP-sugar formation reaction in the presence of 1 mM of the monosaccharide-1-P and 1 mM UTP. A somewhat different Km of 230 μM for α-D-glucopyranose 1-phosphate was also measured in this assay [PMID 17341835].
   enzyme: UTP:glucose-1-phosphate uridylyltransferase, encoded by AT3G03250.2; evidence: computational
   enzyme: UDP-glucose pyrophosphorylase, encoded by AT3G03250.1; evidence: experimental
   enzyme: UTP-glucose-1-phosphate uridylyltransferase, encoded by AT5G17310.2, AT3G56040.1; evidence: computational
   enzyme: AT5G52560.1, encoded by AT5G52560.1; evidence: computational
   enzyme: glucose-1-phosphate uridylyltransferase, encoded by AT2G35020.1; evidence: experimental, PMID 20557289
   follows step 5, 3

Genes (14): SIP2, GALK, AT5G18200, USP, UGE1, AT3G28530, UGE5, RHD1, UGE2, UGE3, UGP1, UGP2, UGP3, GlcNAc1pUT2
